Organism: Methyloversatilis RAC08, genome GCF_001713355.1 (Betaproteobacteria); 1 of 12 orthologous groups of one pathway present.

- TadD, Flp/Tad pilus assembly pilotin TadD, contains TPR repeats (COG5010): BSY238_RS05165 (WP_223300274.1, 931 aa), BSY238_RS11325 (WP_223300103.1, 457 aa), BSY238_RS13440 (WP_190295017.1, 578 aa), BSY238_RS16345 (WP_069040083.1, 692 aa)
Not found in this genome: CpaA (COG4960), CpaB (COG3745), CpaC (COG4964), CpaE (COG4963), CpaF (COG4962), Flp (COG3847), RcpB (COG6008), TadB (COG4965), TadC (COG2064), TadE (COG4961), TadF (COG6007)

Pathway or system: Flp/Tad pili.
